# Glycine, serine and threonine metabolism - Odocoileus virginianus (white-tailed deer)
KEGG pathway ovr00260
Organism: Odocoileus virginianus (white-tailed deer) (Eukaryotes > Animals > Mammals > Artiodactyla)
Derived from the reference map by orthology, which does not show that the pathway is active here.
Class: Metabolism > Amino acid metabolism

Serine biosynthesis, glycerate-3P => serine (module M00020, complete in this genome)
Step 1: 3-Phospho-D-glycerate <=> 3-Phosphonooxypyruvate. 3-Phospho-D-glycerate + NAD+ <=> 3-Phosphonooxypyruvate + NADH + H+ (R01513, EC 1.1.1.95). Catalysed by D-3-phosphoglycerate dehydrogenase / 2-oxoglutarate reductase: PHGDH (110141731).
Step 2: 3-Phosphonooxypyruvate <=> O-Phospho-L-serine. O-Phospho-L-serine + 2-Oxoglutarate <=> 3-Phosphonooxypyruvate + L-Glutamate (R04173, EC 2.6.1.52). Catalysed by phosphoserine aminotransferase: PSAT1 (110136443).
Step 3: O-Phospho-L-serine => L-Serine. O-Phospho-L-serine + H2O <=> L-Serine + Orthophosphate (R00582, EC 3.1.3.3). Catalysed by phosphoserine phosphatase: PSPH (110137418).

Betaine biosynthesis, choline => betaine (module M00555, complete in this genome)
Step 1: Choline => Betaine aldehyde. Choline + Acceptor <=> Betaine aldehyde + Reduced acceptor (R01025, EC 1.1.99.1). Catalysed by choline dehydrogenase: CHDH (110132546).
Step 2: Betaine aldehyde => Betaine. Betaine aldehyde + NAD+ + H2O <=> Betaine + NADH + 2 H+ (R02565, EC 1.2.1.8). Catalysed by aldehyde dehydrogenase family 7 member A1: ALDH7A1 (110128577). Alternatively: Betaine aldehyde + NADP+ + H2O <=> Betaine + NADPH + 2 H+ (R02566, EC 1.2.1.8). Catalysed by aldehyde dehydrogenase family 7 member A1: ALDH7A1.

Glycine cleavage system (module M00621, complete in this genome)
Step 1: Glycine + Lipoylprotein <=> [Protein]-S8-aminomethyldihydrolipoyllysine + CO2 (R03425, EC 1.4.4.2). Catalysed by glycine cleavage system P protein (glycine dehydrogenase): GLDC (110144609).
Step 2: [Protein]-S8-aminomethyldihydrolipoyllysine + Tetrahydrofolate <=> Dihydrolipoylprotein + 5,10-Methylenetetrahydrofolate + Ammonia (R04125, EC 2.1.2.10). Catalysed by glycine cleavage system T protein (aminomethyltransferase): AMT (110152253).
Step 3: Dihydrolipoylprotein => Lipoylprotein. Dihydrolipoylprotein + NAD+ <=> Lipoylprotein + NADH + H+ (R03815, EC 1.8.1.4). Catalysed by dihydrolipoyl dehydrogenase: DLD (110130606).
Step 4: From the substrate of step 2: Glycine + Tetrahydrofolate => Ammonia + 5,10-Methylenetetrahydrofolate. Glycine + Tetrahydrofolate + NAD+ <=> 5,10-Methylenetetrahydrofolate + Ammonia + CO2 + NADH + H+ (R01221, EC 1.4.1.27). Catalysed by glycine cleavage system P protein (glycine dehydrogenase): GLDC; dihydrolipoyl dehydrogenase: DLD; glycine cleavage system T protein (aminomethyltransferase): AMT; glycine cleavage system H protein: GCSH (110143933), 139029725.

Betaine metabolism, animals, betaine => glycine (module M00974, complete in this genome)
Step 1: Betaine => N,N-Dimethylglycine. Betaine + L-Homocysteine <=> N,N-Dimethylglycine + L-Methionine (R02821, EC 2.1.1.5). Catalysed by betaine-homocysteine S-methyltransferase: BHMT (110139733).
Step 2: N,N-Dimethylglycine => Sarcosine. N,N-Dimethylglycine + Tetrahydrofolate + Electron-transferring flavoprotein <=> Sarcosine + 5,10-Methylenetetrahydrofolate + Reduced electron-transferring flavoprotein (R01565, EC 1.5.8.4). Catalysed by dimethylglycine dehydrogenase: DMGDH (110122411).
Step 3: Sarcosine => Glycine. Sarcosine + Tetrahydrofolate + Electron-transferring flavoprotein <=> Glycine + 5,10-Methylenetetrahydrofolate + Reduced electron-transferring flavoprotein (R00611, EC 1.5.8.3). Catalysed by sarcosine dehydrogenase: SARDH (110134115).

Cysteine biosynthesis, homocysteine + serine => cysteine (module M00338, complete in this genome)
Step 1: L-Serine + L-Homocysteine => L-Cystathionine. L-Serine + L-Homocysteine <=> L-Cystathionine + H2O (R01290, EC 4.2.1.22). Catalysed by cystathionine beta-synthase: CBS (110136066).
Step 2: L-Cystathionine <=> L-Cysteine. L-Cystathionine + H2O <=> L-Cysteine + Ammonia + 2-Oxobutanoate (R01001, EC 4.4.1.1). Catalysed by cystathionine gamma-lyase: CTH (110138838).

Creatine pathway (module M00047, complete in this genome)
Step 1: L-Arginine => Guanidinoacetate. L-Arginine + Glycine <=> L-Ornithine + Guanidinoacetate (R00565, EC 2.1.4.1). Catalysed by glycine amidinotransferase: GATM (110150081).
Step 2: Guanidinoacetate => Creatine. S-Adenosyl-L-methionine + Guanidinoacetate <=> S-Adenosyl-L-homocysteine + Creatine (R01883, EC 2.1.1.2). Catalysed by guanidinoacetate N-methyltransferase: GAMT (110122384).
Step 3: Creatine => Phosphocreatine. ATP + Creatine <=> ADP + Phosphocreatine (R01881, EC 2.7.3.2). Catalysed by creatine kinase: 110127223, CKMT1A (110129808), CKMT2 (110133845), CKB (110150509); creatine kinase M-type: CKM (110139979).
Step 4: Phosphocreatine => Creatinine. Phosphocreatine <=> Creatinine + Orthophosphate (R07420). Non-enzymatic.

Further reactions
* Sarcosine => Glycine. Sarcosine + H2O + Oxygen <=> Glycine + Formaldehyde + Hydrogen peroxide (R00610, EC 1.5.3.1). Catalysed by sarcosine oxidase / L-pipecolate oxidase: PIPOX (110149374).
* Glycine <=> L-Serine. 5,10-Methylenetetrahydrofolate + Glycine + H2O <=> Tetrahydrofolate + L-Serine (R00945, EC 2.1.2.1). Catalysed by glycine hydroxymethyltransferase: SHMT2 (110127945), SHMT1 (110150969).
* L-Serine => Pyruvate. L-Serine <=> Pyruvate + Ammonia (R00220, EC 4.3.1.17, 4.3.1.19). Catalysed by L-serine/L-threonine ammonia-lyase: SDS (110133724), SDSL (110133725).
* L-Threonine <=> Glycine. L-Threonine <=> Glycine + Acetaldehyde (R00751, EC 4.1.2.48). Catalysed by threonine aldolase: 110134486.
* Glycine => Glyoxylate. Glycine + H2O + Oxygen <=> Glyoxylate + Ammonia + Hydrogen peroxide (R00366, EC 1.4.3.3). Catalysed by D-amino-acid oxidase: DAO (110126409).
* Glycine <=> Sarcosine. S-Adenosyl-L-methionine + Glycine <=> S-Adenosyl-L-homocysteine + Sarcosine (R00367, EC 2.1.1.20). Catalysed by glycine N-methyltransferase: GNMT (110150960).
* Glycine <=> L-2-Amino-3-oxobutanoic acid. Acetyl-CoA + Glycine <=> CoA + L-2-Amino-3-oxobutanoic acid (R00371, EC 2.3.1.29). Catalysed by glycine C-acetyltransferase: GCAT (110138989).
* Aminoacetone => Methylglyoxal. Aminoacetone + H2O + Oxygen <=> Methylglyoxal + Ammonia + Hydrogen peroxide (R02529, EC 1.4.3.4). Catalysed by monoamine oxidase: MAOB (110128202), MAOA (110128203).
* Glycine <=> Glyoxylate. Glycine + 2-Oxoglutarate <=> Glyoxylate + L-Glutamate (R00372, EC 2.6.1.44). Catalysed by alanine-glyoxylate transaminase / (R)-3-amino-2-methylpropionate-pyruvate transaminase: AGXT2 (110136057); alanine-glyoxylate transaminase / serine-glyoxylate transaminase / serine-pyruvate transaminase: AGXT (110150299).
* Glycine => 5-Aminolevulinate. Succinyl-CoA + Glycine <=> 5-Aminolevulinate + CoA + CO2 (R00830, EC 2.3.1.37). Catalysed by 5-aminolevulinate synthase: ALAS1 (110125323), ALAS2 (110142581).
* Glycine <=> L-Allothreonine. L-Allothreonine <=> Glycine + Acetaldehyde (R06171, EC 4.1.2.48). Catalysed by threonine aldolase: 110134486.
* L-Threonine => 2-Oxobutanoate. L-Threonine <=> 2-Oxobutanoate + Ammonia (R00996, EC 4.3.1.19). Catalysed by L-serine/L-threonine ammonia-lyase: SDS, SDSL.
* L-Threonine => L-2-Amino-3-oxobutanoic acid. L-Threonine + NAD+ <=> L-2-Amino-3-oxobutanoic acid + NADH + H+ (R01465, EC 1.1.1.103). Catalysed by threonine 3-dehydrogenase: 110127102.
* L-Serine <=> Hydroxypyruvate. L-Serine + Pyruvate <=> Hydroxypyruvate + L-Alanine (R00585, EC 2.6.1.51). Catalysed by alanine-glyoxylate transaminase / serine-glyoxylate transaminase / serine-pyruvate transaminase: AGXT.
* L-Serine <=> Glycine. L-Serine + Glyoxylate <=> Hydroxypyruvate + Glycine (R00588, EC 2.6.1.45). Catalysed by alanine-glyoxylate transaminase / serine-glyoxylate transaminase / serine-pyruvate transaminase: AGXT.
* L-Serine <=> D-Serine (R00589, EC 5.1.1.18). Catalysed by serine racemase: SRR (110147964).
* L-Serine => L-Cysteine. L-Serine + Hydrogen sulfide <=> L-Cysteine + H2O (R00891, EC 4.2.1.22). Catalysed by cystathionine beta-synthase: CBS.
* D-Glycerate <=> Hydroxypyruvate. D-Glycerate + NAD+ <=> Hydroxypyruvate + NADH + H+ (R01388, EC 1.1.1.81). Catalysed by glyoxylate/hydroxypyruvate reductase: GRHPR (110131848).
* D-Glycerate <=> Hydroxypyruvate. D-Glycerate + NADP+ <=> Hydroxypyruvate + NADPH + H+ (R01392, EC 1.1.1.79, 1.1.1.81). Catalysed by glyoxylate/hydroxypyruvate reductase: GRHPR.
* D-Glycerate => 2-Phospho-D-glycerate. D-Glycerate + ATP <=> 2-Phospho-D-glycerate + ADP (R08572, EC 2.7.1.165). Catalysed by glycerate 2-kinase: GLYCTK (110125304).
* 2-Phospho-D-glycerate <=> 3-Phospho-D-glycerate (R01518, EC 5.4.2.11). Catalysed by 2,3-bisphosphoglycerate-dependent phosphoglycerate mutase: PGAM1 (110131092), PGAM2 (110139675); bisphosphoglycerate/phosphoglycerate mutase: BPGM (110128971).

Modules complete in this genome
* Serine biosynthesis, glycerate-3P => serine (M00020)
* Cysteine biosynthesis, homocysteine + serine => cysteine (M00338)
* Creatine pathway (M00047)
* Betaine biosynthesis, choline => betaine (M00555)
* Glycine cleavage system (M00621)
* Betaine metabolism, animals, betaine => glycine (M00974)
